RNA biosynthesis > RNA polymerase II-dependent transcription > transcription initiation > TFIIf basal transcription factor heterodimer > subunit beta
Chara braunii, MapMan bin assignment (PLAZA 5.0)

Identifier: 15.3.3.4.2
Parent bin: RNA biosynthesis > RNA polymerase II-dependent transcription > transcription initiation > TFIIf basal transcription factor heterodimer

Genes assigned to this bin (2):
- CBR_g31689
- CBR_g51547
